Organism: Glycine max
Source: MapMan bin assignment (PLAZA 5.0)

Genes assigned to this bin (5):
- LOC100792313 (GTP cyclohydrolase 1)
- LOC100792675 (GTP cyclohydrolase 1)
- LOC100816351 (GTP cyclohydrolase 1)
- LOC100780537 (GTP cyclohydrolase 1)
- LOC100783814 (GTP cyclohydrolase 1)

MapMan bin: Coenzyme metabolism > tetrahydrofolate metabolism > pterin biosynthesis > GTP-cyclohydrolase (GCH1)
Identifier: 7.5.2.1
Parent bin: Coenzyme metabolism > tetrahydrofolate metabolism > pterin biosynthesis
